MapMan bin: Chromatin organisation > nucleosome remodeling > SWI/SNF chromatin remodeling complexes > core modules > component SWI3
Species: Tripterygium wilfordii
Database: MapMan bin assignment (PLAZA 5.0)
Identifier: 12.4.1.1.2
Parent bin: Chromatin organisation > nucleosome remodeling > SWI/SNF chromatin remodeling complexes > core modules

Genes assigned to this bin (6):
- TWI14G1104
- TWI23G0477
- TWI31G0145
- TWI34G1002
- TWI36G1461
- TWI60G0950
